# Base excision repair - Mycobacteroides salmoniphilum
KEGG pathway msal03410
Organism: Mycobacteroides salmoniphilum (Prokaryotes > Bacteria > Actinomycetota > Mycobacteroides)
Genes are placed on KEGG's reference pathway by orthology. The organism may not use every step.
Class: Genetic Information Processing > Replication and repair

Base excision repair (BER) is the predominant DNA damage repair pathway for the processing of small base lesions, derived from oxidation and alkylation damages. BER is normally defined as DNA repair initiated by lesion-specific DNA glycosylases and completed by either of the two sub-pathways: short-patch BER where only one nucleotide is replaced and long-patch BER where 2-13 nucleotides are replaced. Each sub-pathway of BER relies on the formation of protein complexes that assemble at the site of the DNA lesion and facilitate repair in a coordinated fashion. This process of complex formation appears to provide an increase in specificity and efficiency to the BER pathway, thereby facilitating the maintenance of genome integrity by preventing the accumulation of highly toxic repair intermediates.

## Genes
* pdg (DSM43276_00369): Ultraviolet N-glycosylase/AP lyase [K10773; EC 3.2.2.-, 4.2.99.18]
* ung (DSM43276_03078): Uracil-DNA glycosylase [K03648; EC 3.2.2.27]
* mutY (DSM43276_00469): A/G-specific adenine glycosylase [K03575; EC 3.2.2.31]
* DSM43276_02071: Putative 3-methyladenine DNA glycosylase [K03652; EC 3.2.2.21]
* fpg2 (DSM43276_00910): putative formamidopyrimidine-DNA glycosylase-like protein [K10563; EC 3.2.2.23, 4.2.99.18]
* fpg1 (DSM43276_03047): Formamidopyrimidine-DNA glycosylase 1 [K10563; EC 3.2.2.23, 4.2.99.18]
* nei1 (DSM43276_01437): Endonuclease 8 1 [K05522; EC 3.2.2.-, 4.2.99.18]
* nei (DSM43276_04549): Endonuclease 8 [K05522; EC 3.2.2.-, 4.2.99.18]
* alkA (DSM43276_02052): DNA-3-methyladenine glycosylase 2 [K13529; EC 3.2.2.21]
* tag (DSM43276_01214): DNA-3-methyladenine glycosylase 1 [K01246; EC 3.2.2.20]
* mug (DSM43276_04621): G/U mismatch-specific DNA glycosylase [K03649; EC 3.2.2.28]
* DSM43276_02694: Uracil DNA glycosylase superfamily protein [K21929; EC 3.2.2.27]
* exoA (DSM43276_03481): Exodeoxyribonuclease [K01142; EC 3.1.11.2]
* xthA (DSM43276_04031): Exodeoxyribonuclease III [K01142; EC 3.1.11.2]
* polA_2 (DSM43276_02299): DNA polymerase I [K02335; EC 2.7.7.7]
* ligA (DSM43276_03134): DNA ligase [K01972; EC 6.5.1.2]
